Organism: Zopfia rhizophila CBS 207.26. Proteins placed by automatic annotation (unreviewed entries).

Member: galactokinase (EC 2.7.1.6). Genes: K469DRAFT_598338 (A0A6A6DI69)
  alpha-D-galactose + ATP = alpha-D-galactose 1-phosphate + ADP + H(+) [RHEA:13553]
Member: UDP-glucose--hexose-1-phosphate uridylyltransferase (EC 2.7.7.12). Genes: K469DRAFT_565470 (A0A6A6EC13)
  alpha-D-galactose 1-phosphate + UDP-alpha-D-glucose = alpha-D-glucose 1-phosphate + UDP-alpha-D-galactose [RHEA:13989]
Member: UDP-glucose 4-epimerase (EC 5.1.3.2). Genes: K469DRAFT_614717 (A0A6A6D858), K469DRAFT_727104 (A0A6A6DYA1), K469DRAFT_661129 (A0A6A6ECV0)
  UDP-alpha-D-glucose = UDP-alpha-D-galactose [RHEA:22168]

Pathway: galactose metabolism (carbohydrate metabolism) in Zopfia rhizophila CBS 207.26.
